Organism: Cucumis sativus
Source: MapMan bin assignment (MapMan store resource 536)

Common symbiotic signalling pathway (27):
csav3_3g045920 csav3_3g009290 csav3_4g002550 csav3_3g012690 csav3_5g037330 csav3_3g012700 csav3_5g030110 csav3_5g031250 csav3_6g042540 csav3_5g029810 csav3_1g003450 csav3_4g012210 csav3_4g006840 csav3_3g001050 csav3_1g045780 csav3_7g034480 csav3_5g001400 csav3_5g038270 csav3_6g003620 csav3_6g007530 csav3_6g004640 csav3_5g030100 csav3_6g042580 csav3_2g016960 csav3_4g037270
csav3_4g017490 csav3_3g040530

Arbuscule branching (3):
csav3_2g033970, csav3_7g029990, csav3_1g000850

Lipid biosynthesis (2):
csav3_3g041840, csav3_5g028670

Solute transport (5):
csav3_1g007250, csav3_3g023110, csav3_5g030760, csav3_6g044780, csav3_7g034210

MapMan bin: External stimuli response > symbiont
Identifier: 26.10
Parent bin: External stimuli response
Child terms with annotated genes: External stimuli response > symbiont > common symbiotic signalling pathway (CSSP) (27); External stimuli response > symbiont > arbuscule branching (3); External stimuli response > symbiont > lipid biosynthesis (2); External stimuli response > symbiont > solute transport (5)
